Organism: Physcomitrium patens
Source: MapMan bin assignment (PLAZA 5.0)

Genes assigned to this bin (6):
- LOC112275976 (uncharacterized LOC112275976)
- LOC112294431 (uncharacterized LOC112294431)
- LOC112275378 (uncharacterized LOC112275378)
- LOC112295502 (uncharacterized LOC112295502)
- Pp3c8_18820
- LOC112285762 (uncharacterized LOC112285762)

MapMan bin: Cytoskeleton organisation > microfilament network > actin polymerisation > formin actin filament elongation factor activities > group-I formin
Identifier: 20.2.2.6.1
Parent bin: Cytoskeleton organisation > microfilament network > actin polymerisation > formin actin filament elongation factor activities
